Menaquinone biosynthesis in Aminobacter aganoensis

Class: Quinol/quinone metabolism. Proteins placed by automatic annotation (unreviewed entries).

Sub-pathway: menaquinol from 1,4-dihydroxy-2-naphthoate
Step 2 of 2: demethylmenaquinone methyltransferase (EC 2.1.1.163); 2-methoxy-6-polyprenyl-1,4-benzoquinol methylase (EC 2.1.1.201). Genes: ubiE (GGR00_001719, A0A7X0F6J2)
  a 2-demethylmenaquinol + S-adenosyl-L-methionine = a menaquinol + S-adenosyl-L-homocysteine + H(+) [RHEA:42640]
  a 2-methoxy-6-(all-trans-polyprenyl)benzene-1,4-diol + S-adenosyl-L-methionine = a 5-methoxy-2-methyl-3-(all-trans-polyprenyl)benzene-1,4-diol + S-adenosyl-L-homocysteine + H(+) [RHEA:28286]
